Protoporphyrin-IX biosynthesis in Thiopseudomonas alkaliphila

Class: Porphyrin-containing compound metabolism. Proteins placed by automatic annotation (unreviewed entries).

Sub-pathway: 5-aminolevulinate from L-glutamyl-tRNA(Glu)
Step 1 of 2: glutamyl-tRNA reductase (EC 1.2.1.70). Genes: hemA (AKN88_02185, A0A0K1XBV8)
  (S)-4-amino-5-oxopentanoate + tRNA(Glu) + NADP(+) = L-glutamyl-tRNA(Glu) + NADPH + H(+) [RHEA:12344]
Step 2 of 2: glutamate-1-semialdehyde 2,1-aminomutase (EC 5.4.3.8). Genes: hemL (AKN88_09720, A0A0K1XG81)
  (S)-4-amino-5-oxopentanoate = 5-aminolevulinate [RHEA:14265]

Sub-pathway: coproporphyrinogen-III from 5-aminolevulinate
Step 1 of 4: porphobilinogen synthase (EC 4.2.1.24). Genes: AKN88_07875 (A0A0K1XF99)
  2 5-aminolevulinate = porphobilinogen + 2 H2O + H(+) [RHEA:24064]
Step 2 of 4: hydroxymethylbilane synthase (EC 2.5.1.61). Genes: hemC (AKN88_08385, A0A0K1XFI5)
  4 porphobilinogen + H2O = hydroxymethylbilane + 4 NH4(+) [RHEA:13185]
Step 3 of 4: uroporphyrinogen-III synthase (EC 4.2.1.75). Genes: AKN88_08380 (A0A0K1XFI2)
  hydroxymethylbilane = uroporphyrinogen III + H2O [RHEA:18965]
Step 4 of 4: uroporphyrinogen decarboxylase (EC 4.1.1.37). Genes: hemE (AKN88_06820, A0A0K1XEB2)
  uroporphyrinogen III + 4 H(+) = coproporphyrinogen III + 4 CO2 [RHEA:19865]

Sub-pathway: protoporphyrinogen-IX from coproporphyrinogen-III (AdoMet route)
Step 1 of 1: coproporphyrinogen dehydrogenase (EC 1.3.98.3). Genes: AKN88_09540 (A0A0K1XFN6)
  coproporphyrinogen III + 2 S-adenosyl-L-methionine = protoporphyrinogen IX + 2 5'-deoxyadenosine + 2 L-methionine + 2 CO2 [RHEA:15425]

Sub-pathway: protoporphyrinogen-IX from coproporphyrinogen-III (O2 route)
Step 1 of 1: coproporphyrinogen oxidase (EC 1.3.3.3). Genes: hemF (AKN88_05895, A0A0K1XEC0)
  coproporphyrinogen III + O2 + 2 H(+) = protoporphyrinogen IX + 2 CO2 + 2 H2O [RHEA:18257]

Sub-pathway: protoporphyrin-IX from protoporphyrinogen-IX
Step 1 of 1. Genes: AKN88_07455 (A0A0K1XEF3)
  protoporphyrinogen IX + 3 A = protoporphyrin IX + 3 AH2 [RHEA:62000]
